A KEGG organism pathway
Organism: Rodentibacter abscessus (Prokaryotes > Bacteria > other Gammaproteobacteria > Rodentibacter)
The steps and any description are KEGG's general ones. This genome's genes are matched to them by orthology.
Only part of this genome's gene assignments is listed here.

Reaction sequence 1 (genes listed for only part of it)
1. Phosphatidate => CDP-diacylglycerol. Reaction R01799.
2. CDP-diacylglycerol => Phosphatidylserine. CDP-diacylglycerol + L-Serine <=> CMP + Phosphatidylserine (R01800, EC 2.7.8.8). Catalysed by CDP-diacylglycerol---serine O-phosphatidyltransferase: pssA (THUN1654_17930).
3. Phosphatidylserine => Phosphatidylethanolamine. Phosphatidylserine <=> Phosphatidylethanolamine + CO2 (R02055, EC 4.1.1.65). Catalysed by phosphatidylserine decarboxylase: asd_2 (THUN1654_18530).

Further reactions
1,2-Diacyl-sn-glycerol => Phosphatidate. ATP + 1,2-Diacyl-sn-glycerol <=> ADP + Phosphatidate (R02240, EC 2.7.1.107). Catalysed by diacylglycerol kinase (ATP): THUN1654_19580.
sn-Glycero-3-phosphocholine => sn-Glycerol 3-phosphate + Choline. sn-Glycero-3-phosphocholine + H2O <=> Choline + sn-Glycerol 3-phosphate (R01030, EC 3.1.4.46). Catalysed by glycerophosphoryl diester phosphodiesterase: glpQ (THUN1654_14220).
sn-Glycerol 3-phosphate <=> Glycerone phosphate. sn-Glycerol 3-phosphate + NAD+ <=> Glycerone phosphate + NADH + H+ (R00842, EC 1.1.1.94). Catalysed by glycerol-3-phosphate dehydrogenase (NAD(P)+): gpsA (THUN1654_14850).
sn-Glycerol 3-phosphate <=> Glycerone phosphate. sn-Glycerol 3-phosphate + NADP+ <=> Glycerone phosphate + NADPH + H+ (R00844, EC 1.1.1.94). Catalysed by glycerol-3-phosphate dehydrogenase (NAD(P)+): gpsA.
sn-Glycerol 3-phosphate <=> Glycerone phosphate. sn-Glycerol 3-phosphate + FAD <=> Glycerone phosphate + FADH2 (R00848, EC 1.1.5.3). Catalysed by glycerol-3-phosphate dehydrogenase: glpA (THUN1654_14200); glycerol-3-phosphate dehydrogenase subunit B: glpB (THUN1654_14190).
sn-Glycerol 3-phosphate => 1-Acyl-sn-glycerol 3-phosphate. sn-Glycerol 3-phosphate + Acyl-CoA <=> 1-Acyl-sn-glycerol 3-phosphate + CoA (R00851, EC 2.3.1.15). Catalysed by glycerol-3-phosphate O-acyltransferase: plsB (THUN1654_11450).
sn-Glycerol 3-phosphate => 1-Acyl-sn-glycerol 3-phosphate. Acyl phosphate + sn-Glycerol 3-phosphate <=> 1-Acyl-sn-glycerol 3-phosphate + Orthophosphate (R12241, EC 2.3.1.275). Catalysed by acyl phosphate:glycerol-3-phosphate acyltransferase: plsY (THUN1654_11790).
sn-Glycero-3-phosphoethanolamine => Ethanolamine + sn-Glycerol 3-phosphate. sn-Glycero-3-phosphoethanolamine + H2O <=> Ethanolamine + sn-Glycerol 3-phosphate (R01470, EC 3.1.4.46). Catalysed by glycerophosphoryl diester phosphodiesterase: glpQ.
CDP-diacylglycerol => Phosphatidylglycerophosphate. CDP-diacylglycerol + sn-Glycerol 3-phosphate <=> CMP + Phosphatidylglycerophosphate (R01801, EC 2.7.8.5). Catalysed by CDP-diacylglycerol---glycerol-3-phosphate 3-phosphatidyltransferase: pgsA (THUN1654_04620).
Phosphatidylglycerophosphate => Phosphatidylglycerol. Phosphatidylglycerophosphate + H2O <=> Phosphatidylglycerol + Orthophosphate (R02029, EC 3.1.3.27). Catalysed by phosphatidylglycerophosphatase A: THUN1654_06200.
Phosphatidylglycerol => Cardiolipin. 2 Phosphatidylglycerol <=> Cardiolipin + Glycerol (R07390, EC 2.7.8.-). Catalysed by cardiolipin synthase A/B: cls (THUN1654_05010).

Name of this pathway: Glycerophospholipid metabolism - Rodentibacter abscessus
KEGG pathway rabs00564
Class: Metabolism > Lipid metabolism

Modules complete in this genome
Phosphatidylethanolamine (PE) biosynthesis, PA => PS => PE (M00093)
